Urate degradation in Pseudomonas savastanoi pv. phaseolicola 1448A

Class: Purine metabolism. Proteins placed by automatic annotation (unreviewed entries).

Sub-pathway: (S)-allantoin from urate
Step 3 of 3: 2-oxo-4-hydroxy-4-carboxy-5-ureidoimidazoline decarboxylase (EC 4.1.1.97). Genes: PSPPH_1768 (Q48KS3)
  5-hydroxy-2-oxo-4-ureido-2,5-dihydro-1H-imidazole-5-carboxylate + H(+) = (S)-allantoin + CO2 [RHEA:26301]
